Polypeptide chain elongation in Meyerozyma guilliermondii ATCC 6260

Class: Protein biosynthesis. Proteins placed by automatic annotation (unreviewed entries).

Member. Genes: PGUG_00470 (A5DB15)
  ATP + H2O = ADP + phosphate + H(+) [RHEA:13065]
